N-acetylneuraminate degradation in Callaeas wilsoni

Class: Amino-sugar metabolism. Proteins placed by automatic annotation (unreviewed entries).

Sub-pathway: D-fructose 6-phosphate from N-acetylneuraminate
Step 4 of 5: N-acetylglucosamine-6-phosphate deacetylase (EC 3.5.1.25). Genes: Amdhd2 (CALWIL_R14047, A0A7L4KIW4)
  N-acetyl-D-glucosamine 6-phosphate + H2O = D-glucosamine 6-phosphate + acetate [RHEA:22936]
